LOC106309489 targets
Brassica oleracea, PlantRegMap

Product: protein tesmin/TSO1-like CXC 2
Method: promoter motif matches that lie in conserved elements or pass the FunTFBS conservation filter

Targets with a functional binding site (FunTFBS) (59):
LOC106312147, LOC106303690, LOC106304680, LOC106306672, TRNAM-CAU, LOC106342499, LOC106336516, LOC106336772, LOC106293545, LOC106311606, LOC106341144, LOC106343112, LOC106308318, LOC106311370, LOC106324728, LOC106329247, LOC106332347, LOC106340157, LOC106308138, LOC106313275, LOC106301858, LOC106342260, LOC106333425, LOC106306230, LOC106319522,
LOC106337274, LOC106325115, LOC106332112, LOC106312118, LOC106313694, LOC106324713, LOC106313741, LOC106337047, LOC106327528, LOC106305283, LOC106315982, LOC106310066, LOC106323051, LOC106305160, LOC106304195, LOC106300615, LOC106341491, LOC106307204, LOC106300113, LOC106310788, LOC106312410, LOC106304038, LOC106298879, LOC106320581, LOC106293514,
LOC106327727, LOC106319447, LOC106292753, LOC106301767, LOC106308197, LOC106310071, LOC106325068, LOC106295253, LOC106293752

Targets with a motif in a conserved element (111):
LOC106294822, LOC106296175, LOC106296287, LOC106296372, LOC106296647, LOC106296719, LOC106297603, LOC106299643, LOC106300350, LOC106301030, LOC106301246, LOC106301862, LOC106303947, LOC106305163, LOC106305668, LOC106305671, LOC106306833, LOC106307275, LOC106307338, LOC106307407, LOC106308465, LOC106308469, LOC106308682, LOC106309377, LOC106309484,
LOC106309692, LOC106309748, LOC106309907, LOC106310148, LOC106310673, LOC106310678, LOC106310804, LOC106310911, LOC106311651, LOC106311919, LOC106312544, LOC106313167, LOC106313466, LOC106313570, LOC106313765, LOC106314047, LOC106314800, LOC106315547, LOC106315863, LOC106315986, LOC106316574, LOC106318710, LOC106319792, LOC106319954, LOC106320563,
LOC106320907, LOC106322559, LOC106322880, LOC106323052, LOC106323066, LOC106323144, LOC106323172, LOC106323960, LOC106324615, LOC106325521, LOC106326544, LOC106327060, LOC106327890, LOC106328297, LOC106328940, LOC106329127, LOC106329566, LOC106329764, LOC106330947, LOC106331483, LOC106331922, LOC106332129, LOC106332412, LOC106332507, LOC106332960,
LOC106333154, LOC106334501, LOC106334604, LOC106334634, LOC106334814, LOC106334883, LOC106334954, LOC106335018, LOC106335467, LOC106335807, LOC106335824, LOC106336171, LOC106336251, LOC106336519, LOC106336988, LOC106337352, LOC106339740, LOC106341020, LOC106341387, LOC106341769, LOC106342400, LOC106342573, LOC106342661, LOC106342742, LOC106342813,
LOC106342860, LOC106342905, LOC106343364, LOC106343619, LOC106343754, LOC106343884, LOC106343983, LOC106344161, LOC106344767, TRNAL-UAG, TRNAQ-CUG
